Organism: Trochodendron aralioides
Source: MapMan bin assignment (PLAZA 5.0)

Genes assigned to this bin (3):
- TAR627G0182
- TAR627G0853
- TAR629G1094

MapMan bin: RNA biosynthesis > transcriptional regulation > transcription factor (VOZ)
Identifier: 15.5.34
Parent bin: RNA biosynthesis > transcriptional regulation
